Organism: Denitrobaculum tricleocarpae. Proteins placed by automatic annotation (unreviewed entries).

Sub-pathway: (S)-3-hydroxy-3-methylglutaryl-CoA from (R)-mevalonate
Step 1 of 1: hydroxymethylglutaryl-CoA reductase (EC 1.1.1.88). Genes: FKG95_25520 (A0A545T5E7)
  (R)-mevalonate + 2 NAD(+) + CoA = (3S)-3-hydroxy-3-methylglutaryl-CoA + 2 NADH + 2 H(+) [RHEA:14833]

Pathway: (R)-mevalonate degradation (metabolic intermediate metabolism) in Denitrobaculum tricleocarpae.
